Redox homeostasis > ascorbate-based redox regulation > ascorbate metabolism > L-gulose and D-gluconorate biosynthesis pathways
Physcomitrium patens, MapMan bin assignment (MapMan store resource 542)

Identifier: 10.5.8.2
Parent bin: Redox homeostasis > ascorbate-based redox regulation > ascorbate metabolism
Child terms with annotated genes: Redox homeostasis > ascorbate-based redox regulation > ascorbate metabolism > L-gulose and D-gluconorate biosynthesis pathways > L-gulono-1,4-lactone oxidase (GULLO) (4)

Redox homeostasis > ascorbate-based redox regulation > ascorbate metabolism > L-gulose and D-gluconorate biosynthesis pathways > L-gulono-1,4-lactone oxidase (GULLO) (4):
- pp3c21_20320v3.1
- pp3c3_37800v3.1
- pp3c6_25220v3.1
- pp3c6_25270v3.1
